Organism: Pisum sativum
Source: MapMan bin assignment (PLAZA 5.0)

Component (1):
Psat4g141880

Component (1):
Psat2g142200

MapMan bin: External stimuli response > symbiont > symbiosis signalling pathway > CCaMK-IPD3 kinase complex
Identifier: 26.10.1.5
Parent bin: External stimuli response > symbiont > symbiosis signalling pathway
Child terms with annotated genes: External stimuli response > symbiont > symbiosis signalling pathway > CCaMK-IPD3 kinase complex > component CCaMK (1); External stimuli response > symbiont > symbiosis signalling pathway > CCaMK-IPD3 kinase complex > component IPD3/CYCLOPS (1)
